Pathway: Nicotinate and nicotinamide metabolism - Mycoplasmoides fastidiosum
KEGG pathway mfd00760
Organism: Mycoplasmoides fastidiosum (Prokaryotes > Bacteria > Mycoplasmatota > Mycoplasmoides)
Projected from a reference pathway through KEGG orthologs, so not all of it need apply to this organism.
Class: Metabolism > Metabolism of cofactors and vitamins

## Reactions
- Nicotinate D-ribonucleotide <=> Nicotinate. Nicotinate D-ribonucleotide + Diphosphate + ADP + Orthophosphate <=> Nicotinate + 5-Phospho-alpha-D-ribose 1-diphosphate + ATP + H2O + H+ (R01724, EC 6.3.4.21). Catalysed by nicotinate phosphoribosyltransferase: NPA10_02120.
- Nicotinate D-ribonucleoside <=> Nicotinate. Nicotinate D-ribonucleoside + Orthophosphate <=> Nicotinate + alpha-D-Ribose 1-phosphate + H+ (R02295, EC 2.4.2.1). Catalysed by purine-nucleoside phosphorylase: deoD (NPA10_03290).
- Nicotinamide-beta-riboside <=> Nicotinamide. Nicotinamide-beta-riboside + Orthophosphate <=> Nicotinamide + alpha-D-Ribose 1-phosphate (R02294, EC 2.4.2.1). Catalysed by purine-nucleoside phosphorylase: deoD.
